AGORA2 Bacteroides acidifaciens ERR2221208: Pentose phosphate pathway
Organism: Bacteroides acidifaciens ERR2221208
20 reactions and 18 genes.

1. Deoxyribokinase, EC 2.7.1.15
   ATP + 2-deoxy-D-ribose → 2-deoxy-D-ribose 5-phosphate(2-) + ADP + H+  (cytosol)
   Genes: ERR2221208.contigs.RAST.CDS.3488 or ERR2221208.contigs.RAST.CDS.3487 or ERR2221208.contigs.RAST.CDS.1580

2. 2-Deoxy-D-ribose-5-phosphate acetaldehyde-lyase, EC 4.1.2.4
   2-deoxy-D-ribose 5-phosphate(2-) ⇌ Acetaldehyde + Glyceraldehyde 3-phosphate  (cytosol)
   Genes: ERR2221208.contigs.RAST.CDS.4114

3. 2-dehydro-3-deoxy-D-gluconate-6-phosphate, EC 4.1.2.14
   2-Dehydro-3-deoxy-D-gluconate 6-phosphate ⇌ Glyceraldehyde 3-phosphate + Pyruvate  (cytosol)
   Genes: ERR2221208.contigs.RAST.CDS.2680 and ERR2221208.contigs.RAST.CDS.2680

4. Transaldolase, EC 2.2.1.2
   Glyceraldehyde 3-phosphate + Sedoheptulose 7-phosphate ⇌ D-Erythrose 4-phosphate + D-Fructose 6-phosphate  (cytosol)
   Genes: ERR2221208.contigs.RAST.CDS.1786

5. Sedoheptulose 1,7-bisphosphate D-glyceraldehyde-3-phosphate-lyase, EC 4.1.2.13
   Sedoheptulose 1,7-bisphosphate ⇌ Dihydroxyacetone phosphate + D-Erythrose 4-phosphate  (cytosol)
   Genes: ERR2221208.contigs.RAST.CDS.781

6. Transketolase, EC 2.2.1.1
   D-Erythrose 4-phosphate + D-xylulose 5-phosphate(2-) ⇌ D-Fructose 6-phosphate + Glyceraldehyde 3-phosphate  (cytosol)
   Genes: ERR2221208.contigs.RAST.CDS.2783

7. Transketolase, EC 2.2.1.1
   alpha-D-Ribose 5-phosphate + D-xylulose 5-phosphate(2-) ⇌ Glyceraldehyde 3-phosphate + Sedoheptulose 7-phosphate  (cytosol)
   Genes: ERR2221208.contigs.RAST.CDS.2783

8. ATPSedoheptulose 7-phosphate 1-phosphotransferase, EC 2.7.1.11
   ATP + Sedoheptulose 7-phosphate → ADP + H+ + Sedoheptulose 1,7-bisphosphate  (cytosol)
   Genes: ERR2221208.contigs.RAST.CDS.4224 or ERR2221208.contigs.RAST.CDS.2327

9. beta-D-Glucose-6-phosphateNADP+ 1-oxoreductase, EC 1.1.1.49
   beta-D-glucose 6-phosphate + NADP+ ⇌ 6-phospho-D-glucono-1,5-lactone + H+ + NADPH  (cytosol)
   Genes: ERR2221208.contigs.RAST.CDS.1520

10. 6-Phosphogluconolactonase, EC 3.1.1.31
   6-phospho-D-glucono-1,5-lactone + H2O → 6-Phospho-D-gluconate + H+  (cytosol)
   Genes: ERR2221208.contigs.RAST.CDS.1521

11. Phosphogluconate Dehydrogenase, EC 1.1.1.351, 1.1.1.44
   6-Phospho-D-gluconate + NADP+ → CO2 + NADPH + D-ribulose 5-phosphate(2-)  (cytosol)
   Genes: ERR2221208.contigs.RAST.CDS.1519

12. Ribulose 5-Phosphate 3-Epimerase, EC 5.1.3.1
   D-ribulose 5-phosphate(2-) ⇌ D-xylulose 5-phosphate(2-)  (cytosol)
   Genes: ERR2221208.contigs.RAST.CDS.3869

13. Ribose-5-Phosphate Isomerase, EC 5.3.1.6
   alpha-D-Ribose 5-phosphate ⇌ D-ribulose 5-phosphate(2-)  (cytosol)
   Genes: ERR2221208.contigs.RAST.CDS.2782

14. phosphogluconate dehydrogenase, NAD-dependent
   6-Phospho-D-gluconate + NAD+ → CO2 + NADH + D-ribulose 5-phosphate(2-)  (cytosol)
   Genes: ERR2221208.contigs.RAST.CDS.1519

15. glucose 6-phosphate dehydrogenase
   D-Glucose 6-phosphate + NADP+ → 6-phospho-D-glucono-1,5-lactone + H+ + NADPH  (cytosol)
   Genes: ERR2221208.contigs.RAST.CDS.1520

16. Ribokinase, EC 2.7.1.15
   ATP + D-ribose → ADP + H+ + alpha-D-Ribose 5-phosphate  (cytosol)
   Genes: ERR2221208.contigs.RAST.CDS.1580 or ERR2221208.contigs.RAST.CDS.3487 or ERR2221208.contigs.RAST.CDS.3488

17. Phosphoribosylpyrophosphate Synthetase, EC 2.7.6.1
   ATP + alpha-D-Ribose 5-phosphate ⇌ AMP + H+ + 5-Phospho-alpha-D-ribose 1-diphosphate  (cytosol)
   Genes: ERR2221208.contigs.RAST.CDS.2250

18. D-Ribulokinase, EC 2.7.1.47
   ATP + D-ribulose → ADP + H+ + D-ribulose 5-phosphate(2-)  (cytosol)
   Genes: ERR2221208.contigs.RAST.CDS.2786

19. L-ribulokinase (L-ribulose), EC 2.7.1.16
   ATP + L-Ribulose → ADP + H+ + L-Ribulose 5-phosphate  (cytosol)
   Genes: ERR2221208.contigs.RAST.CDS.2786

20. Xylulokinase, EC 2.7.1.17
   ATP + D-xylulose → ADP + H+ + D-xylulose 5-phosphate(2-)  (cytosol)
   Genes: ERR2221208.contigs.RAST.CDS.2230

Genes: ERR2221208.contigs.RAST.CDS.3488, ERR2221208.contigs.RAST.CDS.3487, ERR2221208.contigs.RAST.CDS.1580, ERR2221208.contigs.RAST.CDS.4114, ERR2221208.contigs.RAST.CDS.2680, ERR2221208.contigs.RAST.CDS.781, ERR2221208.contigs.RAST.CDS.1520, ERR2221208.contigs.RAST.CDS.1519, ERR2221208.contigs.RAST.CDS.4224, ERR2221208.contigs.RAST.CDS.2327, ERR2221208.contigs.RAST.CDS.1521, ERR2221208.contigs.RAST.CDS.2250, ERR2221208.contigs.RAST.CDS.2786, ERR2221208.contigs.RAST.CDS.3869, ERR2221208.contigs.RAST.CDS.2782, ERR2221208.contigs.RAST.CDS.1786, ERR2221208.contigs.RAST.CDS.2783, ERR2221208.contigs.RAST.CDS.2230